Organism: Trochodendron aralioides
Source: MapMan bin assignment (PLAZA 5.0)

Genes assigned to this bin (6):
TAR369G0006, TAR626G1253, TAR629G1758, TAR633G1428, TAR633G1727, TAR633G2123

MapMan bin: External stimuli response > pathogen > effector-triggered immunity (ETI) network > RIN4-RPM1 immune signalling > CC-NLR-type effector receptor (RPM1)
Identifier: 26.9.2.2.1
Parent bin: External stimuli response > pathogen > effector-triggered immunity (ETI) network > RIN4-RPM1 immune signalling
